# Edwardsiella tarda GT163

Carbohydrate-active enzymes of this genome, by CAZy family (locus or protein name [GenBank protein]).
Taxonomy ID: 636
Lineage: cellular organisms; Bacteria; Pseudomonadati; Pseudomonadota; Gammaproteobacteria; Enterobacterales; Hafniaceae; Edwardsiella
Glycoside Hydrolases (GH) in 31 proteins; GlycosylTransferases (GT) in 35 proteins; Polysaccharide Lyases (PL) in 2 proteins; Carbohydrate Esterases (CE) in 3 proteins; Carbohydrate-Binding Modules (CBM) in 7 proteins

GH1 (1): NMD95_02325 [XEG81379.1]
GH2 (2): NMD95_02075 (UidA) [XEG81337.1]; NMD95_07315 [XEG82212.1]
GH3 (2): NMD95_05180 (BglX) [XEG81846.1]; NMD95_08950 (NagZ) [XEG79645.1]
GH4 (3): NMD95_07395 [XEG82225.1]; NMD95_02140 (fragment) [XEG81349.1]; NMD95_02135 (fragment) [XEG81348.1]
GH8 (1): NMD95_00515 (BcsZ) [XEG81059.1]
GH20 (1): NMD95_04200 [XEG82431.1]
GH23 (5): NMD95_03735 [XEG81608.1]; NMD95_03960 [XEG81640.1]; NMD95_15225 (MltC) [XEG80714.1]; NMD95_09080 [XEG79670.1]; NMD95_12360 (MltF) [XEG80221.1]
GH23+CBM50+CBM50 (1): NMD95_03045 (MltD) [XEG81498.1]
GH31 (1): NMD95_02095 [XEG81341.1]
GH73 (1): NMD95_10610 (FlgJ) [XEG79926.1]
GH77 (1): NMD95_00890 (MalQ) [XEG81130.1]
GH102 (1): NMD95_12625 (MltA) [XEG80271.1]
GH103 (1): NMD95_04720 (MltB) [XEG81764.1]
GH105 (1): NMD95_04615 [XEG81744.1]
GH108 (1): NMD95_07765 [XEG82294.1]
GH154 (1): NMD95_04630 [XEG81747.1]
GH186 (1): NMD95_10990 [XEG79990.1]
GHnc (3): NMD95_13825 [XEG80472.1]; NMD95_17045 [XEG82633.1]; NMD95_06395 (MltG) [XEG82060.1]
GT2 (8): NMD95_07335 [XEG82215.1]; NMD95_10985 (MdoH) [XEG79989.1]; NMD95_16220 [XEG80877.1]; NMD95_07300 [XEG82209.1]; NMD95_10395 (ArnC) [XEG79887.1]; NMD95_10785 [XEG79953.1]; NMD95_10825 [XEG79960.1]; NMD95_00505 (BcsA) [XEG81058.1]
GT4 (4): NMD95_16190 [XEG80871.1]; NMD95_16185 [XEG80870.1]; NMD95_16205 [XEG80874.1]; NMD95_16210 [XEG80875.1]
GT5 (1): NMD95_00860 (GlgA) [XEG81124.1]
GT9 (3): NMD95_16200 (RfaQ) [XEG80873.1]; NMD95_16170 (RfaC) [XEG80867.1]; NMD95_16165 (RfaF) [XEG80866.1]
GT19 (1): NMD95_12470 (LpxB) [XEG80242.1]
GT25 (1): NMD95_10790 (fragment) [XEG79954.1]
GT30 (1): NMD95_16215 (WaaA) [XEG80876.1]
GT35 (3): NMD95_00855 (GlgP) [XEG82403.1]; NMD95_03850 (GlgP) [XEG81621.1]; NMD95_00895 (MalP) [XEG81131.1]
GT51 (3): NMD95_13545 (MtgA) [XEG80422.1]; NMD95_12735 (MrcB) [XEG80286.1]; NMD95_01040 (MrcA) [XEG81160.1]
GT52 (1): NMD95_10780 [XEG79952.1]
GT56 (1): NMD95_16015 [XEG80839.1]
GT73 (1): NMD95_16175 [XEG80868.1]
GT82 (1): NMD95_10750 (fragment) [XEG79947.1]
GT83 (1): NMD95_10380 (ArnT) [XEG79884.1]
GT119 (2): NMD95_13030 (FtsW) [XEG82499.1]; NMD95_04010 (MrdB) [XEG81650.1]
GT120 (1): NMD95_16010 (WzyE) [XEG80838.1]
GT121 (1): NMD95_16180 [XEG80869.1]
GT129 (1): NMD95_10830 [XEG79961.1]
PL8 (2): NMD95_02575 [XEG81422.1]; NMD95_02585 (fragment) [XEG81424.1]
CE9 (2): NMD95_04610 (NagA) [XEG82436.1]; NMD95_04170 (NagA) [XEG81672.1]
CE11 (1): NMD95_12995 (LpxC) [XEG80334.1]
CBM34+GH13 (1): NMD95_11915 (MalZ) [XEG80137.1]
CBM48+GH13 (2): NMD95_00875 (GlgB) [XEG81127.1]; NMD95_00870 (GlgX) [XEG81126.1]
CBM50 (2): NMD95_09810 (MepM) [XEG79791.1]; NMD95_02785 (NlpD) [XEG81459.1]
CBM50+CBM50 (1): NMD95_14860 (AmiB) [XEG82522.1]